Glycine biosynthesis in Helicobacter macacae MIT 99-5501

Class: Amino-acid biosynthesis. Proteins placed by automatic annotation (unreviewed entries).

Sub-pathway: glycine from L-serine
Step 1 of 1: glycine hydroxymethyltransferase (EC 2.1.2.1). Genes: glyA (HMPREF2086_01145, V8C7E8)
  (6R)-5,10-methylene-5,6,7,8-tetrahydrofolate + glycine + H2O = (6S)-5,6,7,8-tetrahydrofolate + L-serine [RHEA:15481]
